L-glutamate biosynthesis IV

Organism: Sphagnum fallax
Source: SfallaxCyc enzyme list, placed on PMN pathways by enzyme name (computationally predicted pathway/genome database)

Steps:
1. L-glutamine + 2-oxoglutarate + NADH + H+ => 2 L-glutamate + NAD+ (EC 1.4.1.14; GLUTAMATE-SYNTHASE-NADH-RXN)
   enzyme: glutamate synthase, encoded by Sphfalx11G060800

Genes (1): Sphfalx11G060800

Identifier: GLUGLNSYN-PWY
Synonyms: L-glutamate biosynthesis from L-glutamine
Pathway class: L-glutamate Biosynthesis
Part of: ammonia assimilation cycle I
Linked pathways: L-glutamine -> L-glutamine biosynthesis I
Evidence in the reference record: author statement, computational

Summary (from the reference record of this pathway):
Glutamate synthase (glutamine-oxoglutarate aminotransferase, GOGAT) is an important enzyme involved in ammonia (nitrogen) assimilation. Arabidopsis, like many other plants, has both NADH-dependent and Ferredoxin-dependent GOGAT (Fd-GOGAT). The ferredoxin-dependent GOGAT is the predominant form found in Arabidopsis (glutamate biosynthesis V).
